Organism: Vibrio agarilyticus. Proteins placed by automatic annotation (unreviewed entries).

Sub-pathway: S-methyl-5-thio-alpha-D-ribose 1-phosphate from S-methyl-5'-thioadenosine (hydrolase route)
Step 1 of 2: adenosylhomocysteine nucleosidase (EC 3.2.2.9); methylthioadenosine nucleosidase (EC 3.2.2.16). Genes: mtnN (HGP28_05130, A0A7X8YG38)
  S-methyl-5'-thioadenosine + H2O = 5-(methylsulfanyl)-D-ribose + adenine [RHEA:13617]
  S-adenosyl-L-homocysteine + H2O = S-(5-deoxy-D-ribos-5-yl)-L-homocysteine + adenine [RHEA:17805]
  5'-deoxyadenosine + H2O = 5-deoxy-D-ribose + adenine [RHEA:29859]

Pathway: L-methionine biosynthesis via salvage pathway (amino-acid biosynthesis) in Vibrio agarilyticus.
